Cholesterol metabolism in Notiomystis cincta

Class: Steroid metabolism. Proteins placed by automatic annotation (unreviewed entries).

Member: glucosylceramidase (EC 3.2.1.45); galactosylceramidase (EC 3.2.1.46). Genes: Gba_0 (NOTCIN_R10162, A0A7K6VD76)
  a beta-D-glucosyl-(1<->1')-N-acylsphing-4-enine + H2O = an N-acylsphing-4-enine + D-glucose [RHEA:13269]
  a beta-D-galactosyl-(1<->1')-N-acylsphing-4-enine + H2O = D-galactose + an N-acylsphing-4-enine [RHEA:14297]
  a beta-D-glucosyl-(1<->1')-N-acylsphing-4-enine + cholesterol = cholesteryl 3-beta-D-glucoside + an N-acylsphing-4-enine [RHEA:58264]
  cholesteryl 3-beta-D-glucoside + H2O = cholesterol + D-glucose [RHEA:11956]
  1-(beta-D-galactosyl)-N-dodecanoylsphing-4-enine + cholesterol = cholesteryl 3-beta-D-galactoside + N-dodecanoylsphing-4-enine [RHEA:70255]
  beta-D-glucosyl-N-(9Z-octadecenoyl)-sphing-4E-enine + cholesterol = N-(9Z-octadecenoyl)-sphing-4-enine + cholesteryl 3-beta-D-glucoside [RHEA:58324]
  a beta-D-galactosyl-(1<->1')-N-acylsphing-4-enine + cholesterol = cholesteryl 3-beta-D-galactoside + an N-acylsphing-4-enine [RHEA:70235]
  a beta-D-xylosyl-(1<->1')-N-acylsphing-4-enine + cholesterol = cholesteryl 3-beta-D-xyloside + an N-acylsphing-4-enine [RHEA:70239]
  beta-D-glucosyl-N-dodecanoylsphing-4-enine + cholesterol = N-dodecanoylsphing-4-enine + cholesteryl 3-beta-D-glucoside [RHEA:70307]
  beta-D-glucosyl-N-octanoylsphing-4E-enine + cholesterol = N-octanoylsphing-4-enine + cholesteryl 3-beta-D-glucoside [RHEA:70303]
  beta-D-glucosyl-(1<->1')-N-(15Z-tetracosenoyl)-sphing-4-enine + cholesterol = N-(15Z-tetracosenoyl)-sphing-4-enine + cholesteryl 3-beta-D-glucoside [RHEA:70315]
  beta-D-xylosyl-(1<->1')-N-(9Z-octadecenoyl)-sphing-4-enine + cholesterol = cholesteryl 3-beta-D-xyloside + N-(9Z-octadecenoyl)-sphing-4-enine [RHEA:70251]
  beta-D-glucosyl-(1<->1)-N-octadecanoylsphing-4-enine + cholesterol = cholesteryl 3-beta-D-glucoside + N-octadecanoylsphing-4-enine [RHEA:70311]
Member: adrenodoxin-NADP(+) reductase (EC 1.18.1.6). Genes: Fdxr (NOTCIN_R04681, A0A7K6UW78)
  2 reduced [adrenodoxin] + NADP(+) + H(+) = 2 oxidized [adrenodoxin] + NADPH [RHEA:42312]
Member: glucosylceramidase (EC 3.2.1.45); galactosylceramidase (EC 3.2.1.46). Genes: Gba_3 (NOTCIN_R10165, A0A7K6VBQ4)
  a beta-D-glucosyl-(1<->1')-N-acylsphing-4-enine + cholesterol = cholesteryl 3-beta-D-glucoside + an N-acylsphing-4-enine [RHEA:58264]
  a beta-D-glucosyl-(1<->1')-N-acylsphing-4-enine + H2O = an N-acylsphing-4-enine + D-glucose [RHEA:13269]
  a beta-D-galactosyl-(1<->1')-N-acylsphing-4-enine + H2O = D-galactose + an N-acylsphing-4-enine [RHEA:14297]
  cholesteryl 3-beta-D-glucoside + H2O = cholesterol + D-glucose [RHEA:11956]
  a beta-D-galactosyl-(1<->1')-N-acylsphing-4-enine + cholesterol = cholesteryl 3-beta-D-galactoside + an N-acylsphing-4-enine [RHEA:70235]
  beta-D-glucosyl-N-(9Z-octadecenoyl)-sphing-4E-enine + cholesterol = N-(9Z-octadecenoyl)-sphing-4-enine + cholesteryl 3-beta-D-glucoside [RHEA:58324]
  1-(beta-D-galactosyl)-N-dodecanoylsphing-4-enine + cholesterol = cholesteryl 3-beta-D-galactoside + N-dodecanoylsphing-4-enine [RHEA:70255]
  beta-D-glucosyl-N-dodecanoylsphing-4-enine + cholesterol = N-dodecanoylsphing-4-enine + cholesteryl 3-beta-D-glucoside [RHEA:70307]
  beta-D-glucosyl-(1<->1)-N-octadecanoylsphing-4-enine + cholesterol = cholesteryl 3-beta-D-glucoside + N-octadecanoylsphing-4-enine [RHEA:70311]
  beta-D-glucosyl-N-octanoylsphing-4E-enine + cholesterol = N-octanoylsphing-4-enine + cholesteryl 3-beta-D-glucoside [RHEA:70303]
  beta-D-glucosyl-(1<->1')-N-(15Z-tetracosenoyl)-sphing-4-enine + cholesterol = N-(15Z-tetracosenoyl)-sphing-4-enine + cholesteryl 3-beta-D-glucoside [RHEA:70315]
  beta-D-xylosyl-(1<->1')-N-(9Z-octadecenoyl)-sphing-4-enine + cholesterol = cholesteryl 3-beta-D-xyloside + N-(9Z-octadecenoyl)-sphing-4-enine [RHEA:70251]
  a beta-D-xylosyl-(1<->1')-N-acylsphing-4-enine + cholesterol = cholesteryl 3-beta-D-xyloside + an N-acylsphing-4-enine [RHEA:70239]
Member: galactosylceramidase (EC 3.2.1.46); glucosylceramidase (EC 3.2.1.45). Genes: Gba_1 (NOTCIN_R10163, A0A7K6VCM6)
  beta-D-glucosyl-N-(9Z-octadecenoyl)-sphing-4E-enine + cholesterol = N-(9Z-octadecenoyl)-sphing-4-enine + cholesteryl 3-beta-D-glucoside [RHEA:58324]
  a beta-D-galactosyl-(1<->1')-N-acylsphing-4-enine + cholesterol = cholesteryl 3-beta-D-galactoside + an N-acylsphing-4-enine [RHEA:70235]
  1-(beta-D-galactosyl)-N-dodecanoylsphing-4-enine + cholesterol = cholesteryl 3-beta-D-galactoside + N-dodecanoylsphing-4-enine [RHEA:70255]
  a beta-D-galactosyl-(1<->1')-N-acylsphing-4-enine + H2O = D-galactose + an N-acylsphing-4-enine [RHEA:14297]
  a beta-D-glucosyl-(1<->1')-N-acylsphing-4-enine + cholesterol = cholesteryl 3-beta-D-glucoside + an N-acylsphing-4-enine [RHEA:58264]
  a beta-D-glucosyl-(1<->1')-N-acylsphing-4-enine + H2O = an N-acylsphing-4-enine + D-glucose [RHEA:13269]
  cholesteryl 3-beta-D-glucoside + H2O = cholesterol + D-glucose [RHEA:11956]
  beta-D-glucosyl-(1<->1)-N-octadecanoylsphing-4-enine + cholesterol = cholesteryl 3-beta-D-glucoside + N-octadecanoylsphing-4-enine [RHEA:70311]
  beta-D-xylosyl-(1<->1')-N-(9Z-octadecenoyl)-sphing-4-enine + cholesterol = cholesteryl 3-beta-D-xyloside + N-(9Z-octadecenoyl)-sphing-4-enine [RHEA:70251]
  a beta-D-xylosyl-(1<->1')-N-acylsphing-4-enine + cholesterol = cholesteryl 3-beta-D-xyloside + an N-acylsphing-4-enine [RHEA:70239]
  beta-D-glucosyl-N-dodecanoylsphing-4-enine + cholesterol = N-dodecanoylsphing-4-enine + cholesteryl 3-beta-D-glucoside [RHEA:70307]
  beta-D-glucosyl-N-octanoylsphing-4E-enine + cholesterol = N-octanoylsphing-4-enine + cholesteryl 3-beta-D-glucoside [RHEA:70303]
  beta-D-glucosyl-(1<->1')-N-(15Z-tetracosenoyl)-sphing-4-enine + cholesterol = N-(15Z-tetracosenoyl)-sphing-4-enine + cholesteryl 3-beta-D-glucoside [RHEA:70315]
Member: galactosylceramidase (EC 3.2.1.46); glucosylceramidase (EC 3.2.1.45). Genes: Gba_2 (NOTCIN_R10164, A0A7K6VCV8)
  1-(beta-D-galactosyl)-N-dodecanoylsphing-4-enine + cholesterol = cholesteryl 3-beta-D-galactoside + N-dodecanoylsphing-4-enine [RHEA:70255]
  a beta-D-galactosyl-(1<->1')-N-acylsphing-4-enine + H2O = D-galactose + an N-acylsphing-4-enine [RHEA:14297]
  a beta-D-glucosyl-(1<->1')-N-acylsphing-4-enine + H2O = an N-acylsphing-4-enine + D-glucose [RHEA:13269]
  cholesteryl 3-beta-D-glucoside + H2O = cholesterol + D-glucose [RHEA:11956]
  a beta-D-galactosyl-(1<->1')-N-acylsphing-4-enine + cholesterol = cholesteryl 3-beta-D-galactoside + an N-acylsphing-4-enine [RHEA:70235]
  beta-D-glucosyl-N-(9Z-octadecenoyl)-sphing-4E-enine + cholesterol = N-(9Z-octadecenoyl)-sphing-4-enine + cholesteryl 3-beta-D-glucoside [RHEA:58324]
  a beta-D-glucosyl-(1<->1')-N-acylsphing-4-enine + cholesterol = cholesteryl 3-beta-D-glucoside + an N-acylsphing-4-enine [RHEA:58264]
  a beta-D-xylosyl-(1<->1')-N-acylsphing-4-enine + cholesterol = cholesteryl 3-beta-D-xyloside + an N-acylsphing-4-enine [RHEA:70239]
  beta-D-glucosyl-N-octanoylsphing-4E-enine + cholesterol = N-octanoylsphing-4-enine + cholesteryl 3-beta-D-glucoside [RHEA:70303]
  beta-D-glucosyl-(1<->1')-N-(15Z-tetracosenoyl)-sphing-4-enine + cholesterol = N-(15Z-tetracosenoyl)-sphing-4-enine + cholesteryl 3-beta-D-glucoside [RHEA:70315]
  beta-D-xylosyl-(1<->1')-N-(9Z-octadecenoyl)-sphing-4-enine + cholesterol = cholesteryl 3-beta-D-xyloside + N-(9Z-octadecenoyl)-sphing-4-enine [RHEA:70251]
  beta-D-glucosyl-N-dodecanoylsphing-4-enine + cholesterol = N-dodecanoylsphing-4-enine + cholesteryl 3-beta-D-glucoside [RHEA:70307]
  beta-D-glucosyl-(1<->1)-N-octadecanoylsphing-4-enine + cholesterol = cholesteryl 3-beta-D-glucoside + N-octadecanoylsphing-4-enine [RHEA:70311]
Member: glucosylceramidase (EC 3.2.1.45); galactosylceramidase (EC 3.2.1.46). Genes: Gba_4 (NOTCIN_R12070, A0A7K6VUN5)
  1-(beta-D-galactosyl)-N-dodecanoylsphing-4-enine + cholesterol = cholesteryl 3-beta-D-galactoside + N-dodecanoylsphing-4-enine [RHEA:70255]
  a beta-D-galactosyl-(1<->1')-N-acylsphing-4-enine + cholesterol = cholesteryl 3-beta-D-galactoside + an N-acylsphing-4-enine [RHEA:70235]
  beta-D-glucosyl-N-(9Z-octadecenoyl)-sphing-4E-enine + cholesterol = N-(9Z-octadecenoyl)-sphing-4-enine + cholesteryl 3-beta-D-glucoside [RHEA:58324]
  cholesteryl 3-beta-D-glucoside + H2O = cholesterol + D-glucose [RHEA:11956]
  a beta-D-glucosyl-(1<->1')-N-acylsphing-4-enine + H2O = an N-acylsphing-4-enine + D-glucose [RHEA:13269]
  a beta-D-galactosyl-(1<->1')-N-acylsphing-4-enine + H2O = D-galactose + an N-acylsphing-4-enine [RHEA:14297]
  a beta-D-glucosyl-(1<->1')-N-acylsphing-4-enine + cholesterol = cholesteryl 3-beta-D-glucoside + an N-acylsphing-4-enine [RHEA:58264]
  beta-D-xylosyl-(1<->1')-N-(9Z-octadecenoyl)-sphing-4-enine + cholesterol = cholesteryl 3-beta-D-xyloside + N-(9Z-octadecenoyl)-sphing-4-enine [RHEA:70251]
  beta-D-glucosyl-(1<->1)-N-octadecanoylsphing-4-enine + cholesterol = cholesteryl 3-beta-D-glucoside + N-octadecanoylsphing-4-enine [RHEA:70311]
  beta-D-glucosyl-N-octanoylsphing-4E-enine + cholesterol = N-octanoylsphing-4-enine + cholesteryl 3-beta-D-glucoside [RHEA:70303]
  beta-D-glucosyl-(1<->1')-N-(15Z-tetracosenoyl)-sphing-4-enine + cholesterol = N-(15Z-tetracosenoyl)-sphing-4-enine + cholesteryl 3-beta-D-glucoside [RHEA:70315]
  beta-D-glucosyl-N-dodecanoylsphing-4-enine + cholesterol = N-dodecanoylsphing-4-enine + cholesteryl 3-beta-D-glucoside [RHEA:70307]
  a beta-D-xylosyl-(1<->1')-N-acylsphing-4-enine + cholesterol = cholesteryl 3-beta-D-xyloside + an N-acylsphing-4-enine [RHEA:70239]
Other members. Genes: Star (NOTCIN_R10539, A0A7K6V814)
